Type VI secretion system in Streptacidiphilus P02-A3a

Genome GCF_014084105.1 (Actinomycetota); 1 of 25 orthologous groups present.

- TssI, Type VI secretion system spike component VgrG/TssI (COG3501): GXP74_RS24970 (WP_182453481.1, 639 aa)
Not found in this genome: TssA (COG3515), TssB (COG3516), TssC (COG3517), TssD (COG3157), TssE (COG3518), TssF (COG3519), TssG (COG3520), TssJ (COG3521), TssK (COG3522), TssL (COG3455), TssM (COG3523), TssN (COG6047), TssO (COG6048), Fha1 (COG3456), PAAR (COG4104), TagF (COG3913), TagJ (COG4455), TagO (COG6040), Tai4 (COG6045), Tsi6 (COG6042), Tsi6 (COG6043), TsiV (COG6046), Tae4 (COG6044), VasL (COG6041)
